A KEGG organism pathway
Organism: Chryseobacterium capnotolerans (Prokaryotes > Bacteria > Bacteroidota > Chryseobacterium)
The steps and any description are KEGG's general ones. This genome's genes are matched to them by orthology.

## Genes
  H5J24_18885: D-alanine--D-alanine ligase [K01921; EC 6.3.2.4]
  H5J24_04840: UDP-N-acetylmuramoyl-tripeptide--D-alanyl-D-alanine ligase [K01929; EC 6.3.2.10]
  H5J24_01660: VanW family protein [K18346]

Name of this pathway: Vancomycin resistance - Chryseobacterium capnotolerans
KEGG pathway ccao01502
Class: Human Diseases > Drug resistance: antimicrobial
